Pathway: Tyrosine metabolism - Vibrio crassostreae
KEGG pathway vcra00350
Organism: Vibrio crassostreae (Prokaryotes > Bacteria > other Gammaproteobacteria > Vibrio)
Projected from a reference pathway through KEGG orthologs, so not all of it need apply to this organism.
Class: Metabolism > Amino acid metabolism

Tyrosine degradation, tyrosine => homogentisate (module M00044, complete in this genome):
Step 1: L-Tyrosine <=> 3-(4-Hydroxyphenyl)pyruvate. L-Tyrosine + 2-Oxoglutarate <=> 3-(4-Hydroxyphenyl)pyruvate + L-Glutamate (R00734, EC 2.6.1.1, 2.6.1.57, 2.6.1.9). Catalysed by aspartate aminotransferase: IS519_21785; histidinol-phosphate aminotransferase: hisC (IS519_00040), IS519_04760; aromatic-amino-acid transaminase: IS519_03980.
Step 2: 3-(4-Hydroxyphenyl)pyruvate => Homogentisate. 3-(4-Hydroxyphenyl)pyruvate + Oxygen <=> Homogentisate + CO2 (R02521, EC 1.13.11.27). Catalysed by 4-hydroxyphenylpyruvate dioxygenase: hppD (IS519_17420).
Step 3: Homogentisate => 4-Maleylacetoacetate. Homogentisate + Oxygen <=> 4-Maleylacetoacetate (R02519, EC 1.13.11.5). Catalysed by homogentisate 1,2-dioxygenase: IS519_17425.
Step 4: 4-Maleylacetoacetate <=> 4-Fumarylacetoacetate (R03181, EC 5.2.1.2). Catalysed by maleylacetoacetate isomerase: maiA (IS519_17435).
Step 5: 4-Fumarylacetoacetate => Acetoacetate + Fumarate. Acetoacetate + Fumarate <=> 4-Fumarylacetoacetate + H2O (R01364, EC 3.7.1.2). Catalysed by fumarylacetoacetate (FAA) hydrolase: IS519_17430.

Further reactions:
- 5-Carboxymethyl-2-hydroxymuconate <=> 5-Carboxy-2-oxohept-3-enedioate (R04379, EC 5.3.3.10). Catalysed by 5-carboxymethyl-2-hydroxymuconate isomerase: IS519_11610, IS519_25150.
- Succinate semialdehyde => Succinate. Succinate semialdehyde + NAD+ + H2O <=> Succinate + NADH + H+ (R00713, EC 1.2.1.16). Catalysed by succinate-semialdehyde dehydrogenase / glutarate-semialdehyde dehydrogenase: IS519_18915, IS519_02855.
- Succinate semialdehyde => Succinate. Succinate semialdehyde + NADP+ + H2O <=> Succinate + NADPH + H+ (R00714, EC 1.2.1.16, 1.2.1.79). Catalysed by succinate-semialdehyde dehydrogenase / glutarate-semialdehyde dehydrogenase: IS519_18915, IS519_02855.
- 3,4-Dihydroxyphenylethyleneglycol <=> 3,4-Dihydroxymandelaldehyde. 3,4-Dihydroxyphenylethyleneglycol + NAD+ <=> 3,4-Dihydroxymandelaldehyde + NADH + H+ (R04880, EC 1.1.1.1). Catalysed by S-(hydroxymethyl)glutathione dehydrogenase / alcohol dehydrogenase: IS519_24595; acetaldehyde dehydrogenase / alcohol dehydrogenase: adhE (IS519_15480); alcohol dehydrogenase: yiaY (IS519_23010).

Modules complete in this genome:
- Tyrosine degradation, tyrosine => homogentisate (M00044)
